Organism: Arabidopsis thaliana
Source: MapMan bin assignment (MapMan store resource 532)

Genes assigned to this bin (9):
UBQ10, UBQ11, UBQ12, UBQ13, UBQ14, UBQ3, UBQ4, UBQ8, UBQ9

MapMan bin: Protein homeostasis > ubiquitin-proteasome system > ubiquitin-fold protein conjugation > ubiquitin conjugation (ubiquitylation) > ubiquitin-fold protein (UBQ)
Identifier: 19.2.2.1.1
Parent bin: Protein homeostasis > ubiquitin-proteasome system > ubiquitin-fold protein conjugation > ubiquitin conjugation (ubiquitylation)
